Organism: Halopseudomonas laoshanensis. Proteins placed by automatic annotation (unreviewed entries).

Member: thymidylate synthase (EC 2.1.1.45). Genes: thyA (DT594_09800, A0A7V7GUE9)
  dUMP + (6R)-5,10-methylene-5,6,7,8-tetrahydrofolate = 7,8-dihydrofolate + dTMP [RHEA:12104]

Pathway: dTTP biosynthesis (pyrimidine metabolism) in Halopseudomonas laoshanensis.
